Organism: Lotus japonicus
Source: PlantRegMap
Method: promoter scan with the factor's binding motif, no further support

Genes with the motif in their promoter (267):
Lj1g3v0705120, Lj2g3v0044880, Lj2g3v1196690, Lj6g3v0930090, Lj5g3v0658250, Lj2g3v3131220, Lj0g3v0268539, Lj5g3v0065660, Lj0g3v0094329, Lj1g3v3903000, Lj4g3v0450500, Lj0g3v0196429, Lj4g3v1089140, Lj1g3v2512700, Lj1g3v3593840, Lj1g3v2035240, Lj3g3v3085970, Lj1g3v0809690, Lj4g3v2604540, Lj0g3v0265209, Lj6g3v0985820, Lj0g3v0009719, Lj5g3v0659970, Lj3g3v3081250, Lj0g3v0242819,
Lj0g3v0265999, Lj2g3v0914770, Lj2g3v2996200, Lj1g3v3329080, Lj1g3v2713920, Lj2g3v2001820, Lj4g3v2949770, Lj2g3v2889790, Lj6g3v0962620, Lj0g3v0190179, Lj4g3v0450360, Lj0g3v0245149, Lj0g3v0201409, Lj0g3v0067089, Lj3g3v2248280, Lj1g3v4838400, Lj6g3v1918290, Lj5g3v1699430, Lj5g3v1357100, Lj0g3v0268529, Lj0g3v0045169, Lj0g3v0047629, Lj1g3v5061330, Lj0g3v0183719, Lj0g3v0040599,
Lj5g3v1357110, Lj4g3v2020370, Lj5g3v2241170, Lj1g3v1079380, Lj1g3v1182190, Lj3g3v2823230, Lj4g3v2106180, Lj6g3v0920950, Lj0g3v0064089, Lj6g3v0647440, Lj0g3v0196439, Lj0g3v0255149, Lj4g3v1389510, Lj2g3v3319000, Lj0g3v0280969, Lj0g3v0141319, Lj3g3v3475690, Lj3g3v3032090, Lj2g3v1389390, Lj6g3v0920940, Lj2g3v2173030, Lj3g3v0966000, Lj0g3v0038329, Lj2g3v1415390, Lj0g3v0039299,
Lj6g3v2030850, Lj1g3v4590940, Lj2g3v0914780, Lj4g3v3099370, Lj5g3v0406100, Lj0g3v0074219, Lj2g3v1495070, Lj4g3v2249170, Lj0g3v0154199, Lj0g3v0280979, Lj6g3v1931500, Lj3g3v0423760, Lj3g3v0429620, Lj1g3v3329070, Lj3g3v0948400.4, Lj0g3v0075959, Lj2g3v1378780, Lj6g3v2084630, Lj3g3v0948400.3, Lj4g3v1329840, Lj0g3v0134399, Lj0g3v0151909, Lj4g3v0548760, Lj1g3v4069340, Lj1g3v0682770,
Lj0g3v0021099, Lj3g3v0323250, Lj0g3v0101039, Lj3g3v1834230, Lj4g3v0575500, Lj3g3v1776390, Lj0g3v0155449, Lj1g3v2267260, Lj3g3v0966470, Lj0g3v0018519, Lj1g3v4317550, Lj1g3v3137730, Lj0g3v0209669, Lj5g3v0265890, Lj4g3v0654330, Lj0g3v0066099, Lj2g3v0621150, Lj3g3v1571330, Lj6g3v0778590, Lj0g3v0088869, Lj1g3v1733540, Lj2g3v1200000, Lj0g3v0186309, Lj2g3v1068480, Lj1g3v2430790,
Lj6g3v1968110, Lj3g3v3085980, Lj0g3v0245159, Lj0g3v0284889, Lj1g3v4819920, Lj0g3v0288139, Lj6g3v2006080, Lj0g3v0041529, Lj5g3v1697620, Lj0g3v0201399, Lj5g3v0309050, Lj3g3v0423770, Lj0g3v0174839, Lj0g3v0219739, Lj4g3v1583850, Lj3g3v1061370, Lj4g3v2136030, Lj1g3v1798770, Lj5g3v1530000, Lj0g3v0067989, Lj4g3v1616860, Lj2g3v1068780, Lj3g3v3363490, Lj2g3v1012780, Lj6g3v0437770,
Lj6g3v1695020, Lj3g3v0424120, Lj4g3v1881280, Lj4g3v1010080, Lj5g3v0539930, Lj4g3v0450970, Lj5g3v0528790, Lj3g3v1295940, Lj1g3v0318460, Lj2g3v1012810, Lj0g3v0257669, Lj2g3v2899930, Lj6g3v0040220, Lj0g3v0250069, Lj2g3v2904720, Lj1g3v4515990, Lj4g3v3099360, Lj2g3v1968340, Lj0g3v0078299, Lj3g3v3085880, Lj0g3v0250499, Lj1g3v4776310, Lj3g3v1486980, Lj1g3v3918110.2, Lj5g3v0612090,
Lj6g3v0423730, Lj2g3v0621250, Lj1g3v1091410, Lj0g3v0242279, Lj2g3v1196330, Lj2g3v0000330, Lj3g3v0755820, Lj3g3v0409460, Lj3g3v1011180, Lj0g3v0104519, Lj4g3v1881290, Lj4g3v1010070, Lj0g3v0071809, Lj0g3v0006239, Lj3g3v1776370, Lj4g3v0575510, Lj6g3v1052450, Lj4g3v2604480, Lj0g3v0181259, Lj4g3v0630830, Lj5g3v0962390, Lj0g3v0173979, Lj4g3v0771130, Lj0g3v0168579, Lj1g3v2671490,
Lj1g3v0638720, Lj1g3v2821650, Lj3g3v2995580, Lj0g3v0085479, Lj0g3v0140479, Lj0g3v0234579, Lj5g3v0614820, Lj1g3v2296320, Lj0g3v0071999, Lj3g3v3475700, Lj6g3v0326390, Lj0g3v0082029, Lj2g3v1201280, Lj4g3v2376190, Lj4g3v2785650, Lj0g3v0237899, Lj5g3v0528800, Lj0g3v0126259, Lj4g3v2293390, Lj4g3v0450960, Lj0g3v0239579, Lj4g3v2215400, Lj0g3v0227769, Lj6g3v0635280, Lj3g3v1571340,
Lj2g3v1142950, Lj2g3v2124590, Lj1g3v1182180, Lj2g3v1389460, Lj0g3v0047619, Lj2g3v0661540, Lj4g3v2376180, Lj1g3v3028260, Lj2g3v0911690, Lj1g3v1785450, Lj0g3v0012939, Lj4g3v2528130, Lj0g3v0023339, Lj4g3v0575520, Lj3g3v1378120, Lj0g3v0115449, Lj0g3v0273779, Lj0g3v0247619, Lj4g3v1983260, Lj1g3v2447060, Lj3g3v0139510, Lj0g3v0232519, Lj6g3v0292010, Lj1g3v4957750, Lj0g3v0095519,
Lj0g3v0174209, Lj2g3v0636270, Lj0g3v0069959, Lj0g3v0269409, Lj2g3v0263740, Lj2g3v2573370, Lj0g3v0253059, Lj1g3v4918780, Lj4g3v1329850, Lj0g3v0059169, Lj1g3v0913050, Lj5g3v1598300, Lj5g3v0712340, Lj0g3v0086059, Lj3g3v3453400, Lj0g3v0224679, Lj3g3v1404110

Regulon: Lj0g3v0050029 targets
